Pyruvate fermentation to lactate in Antrostomus carolinensis

Class: Fermentation. Proteins placed by automatic annotation (unreviewed entries).

Sub-pathway: (S)-lactate from pyruvate
Step 1 of 1: L-lactate dehydrogenase (EC 1.1.1.27). Genes: N321_11281 (A0A094KS82)
  (S)-lactate + NAD(+) = pyruvate + NADH + H(+) [RHEA:23444]
